Organism: Lactuca sativa
Source: MapMan bin assignment (PLAZA 5.0)

Subgroup 1 (26):
Lsat_1_v5_gn_1_32200, Lsat_1_v5_gn_2_100181, Lsat_1_v5_gn_2_112381, Lsat_1_v5_gn_2_12381, Lsat_1_v5_gn_2_72540, Lsat_1_v5_gn_2_98041, Lsat_1_v5_gn_3_11900, Lsat_1_v5_gn_3_68721, Lsat_1_v5_gn_4_51680, Lsat_1_v5_gn_5_139420, Lsat_1_v5_gn_5_81461, Lsat_1_v5_gn_5_81601, Lsat_1_v5_gn_5_9980, Lsat_1_v5_gn_6_30741, Lsat_1_v5_gn_6_46381, Lsat_1_v5_gn_6_84121, Lsat_1_v5_gn_6_9480, Lsat_1_v5_gn_7_22140, Lsat_1_v5_gn_7_27300, Lsat_1_v5_gn_7_35261, Lsat_1_v5_gn_7_57521, Lsat_1_v5_gn_7_74681, Lsat_1_v5_gn_8_20161, Lsat_1_v5_gn_9_2121, Lsat_1_v5_gn_9_46321,
Lsat_1_v5_gn_9_69060

Subgroup 2 (10):
Lsat_1_v5_gn_1_20940 Lsat_1_v5_gn_1_43600 Lsat_1_v5_gn_3_91001 Lsat_1_v5_gn_4_166040 Lsat_1_v5_gn_4_166060 Lsat_1_v5_gn_4_166080 Lsat_1_v5_gn_5_112901 Lsat_1_v5_gn_7_87081 Lsat_1_v5_gn_7_87101 Lsat_1_v5_gn_9_13380

Subgroup 3 (10):
Lsat_1_v5_gn_3_15160, Lsat_1_v5_gn_4_19860, Lsat_1_v5_gn_8_156801, Lsat_1_v5_gn_9_61080, Lsat_1_v5_gn_6_102200, Lsat_1_v5_gn_2_56260, Lsat_1_v5_gn_8_38520, Lsat_1_v5_gn_6_80741, Lsat_1_v5_gn_2_63481, Lsat_1_v5_gn_1_78300

Subgroup 4 (4):
Lsat_1_v5_gn_5_174940, Lsat_1_v5_gn_7_19720, Lsat_1_v5_gn_9_13800, Lsat_1_v5_gn_9_38980

Subgroup 5 (3):
Lsat_1_v5_gn_2_94561, Lsat_1_v5_gn_0_34560, Lsat_1_v5_gn_9_12961

MapMan bin: RNA biosynthesis > transcriptional regulation > B3  transcription factor superfamily
Identifier: 15.5.5
Parent bin: RNA biosynthesis > transcriptional regulation
Child terms with annotated genes: RNA biosynthesis > transcriptional regulation > B3  transcription factor superfamily > transcription factor (ARF) (26); RNA biosynthesis > transcriptional regulation > B3  transcription factor superfamily > transcription factor (REM) (10); RNA biosynthesis > transcriptional regulation > B3  transcription factor superfamily > transcription factor (RAV/NGATHA) (10); RNA biosynthesis > transcriptional regulation > B3  transcription factor superfamily > transcription factor (LAV-VAL) (4); RNA biosynthesis > transcriptional regulation > B3  transcription factor superfamily > transcription factor (LAV-ABI3) (3)
